CRISPR-Cas system in Kushneria marisflavi SW32

Genome GCF_002157205.1 (Gammaproteobacteria); 6 of 46 orthologous groups present.

- Cas3, CRISPR-Cas type I system-associated endonuclease/helicase Cas3 (COG1203): B9H00_RS06495 (WP_169713428.1, 896 aa)
- Cas1, CRISPR-Cas system-associated integrase Cas1 (COG1518): B9H00_RS06465 (WP_086899966.1, 306 aa)
- Cas5, CRISPR/Cas system-associated protein Cas5, RAMP superfamily (COG1688): B9H00_RS06475 (WP_086899968.1, 260 aa)
- Cas6e, CRISPR-Cas system endoribonuclease Cas6e, RAMP superfamily (COG5934): B9H00_RS06480 (WP_086899969.1, 364 aa)
- Cas8e, CRISPR-Cas system type I-E effector complex large subunit Cas8e (COG5942): B9H00_RS06490 (WP_211329643.1, 568 aa)
- Cse2gr11, CRISPR-Cas system type I-E effector complex small subunit Cse2 (COG5949): B9H00_RS06485 (WP_086899970.1, 229 aa)
Not found in this genome: Csm5 (COG1332), Cmr4 (COG1336), Csm3 (COG1337), Cas2 (COG1343), Cas10 (COG1353), Cmr1 (COG1367), Csm2 (COG1421), Cas4 (COG1468), Csx1 (COG1517), Csm4 (COG1567), Cas6 (COG1583), Cmr6 (COG1604), Cmr3 (COG1769), Cas7 (COG1857), Cas3 (COG2254), Cmr5 (COG3337), Csa3 (COG3415), Cas9 (COG3513), Cas7 (COG3649), Csm6 (COG4006), Cas4 (COG4343), Cas6a (COG5551), Cas10d (COG5930), Cas12a (COG5931), Cas3f (COG5932), Cas5f (COG5933), Cas6f (COG5935), Cas7f (COG5936), Cas8a4 (COG5937), Cas8b1 (COG5938), Cas8b2 (COG5939), Cas8b3 (COG5940), Cas8c (COG5941), Cas8f (COG5943), Cas8g1 (COG5944), Csb1gr7 (COG5945), Csb5gr5 (COG5946), Csc1gr5 (COG5947), Csc2gr7 (COG5948), Csx10gr5 (COG5950)
